pyrimidine ribonucleosides salvage II

Organism: Zea mays B73
Source: MaizeGDB_E2P2_B73 E2P2 pathway table (computationally predicted pathway/genome database)

Identifier: PWY-6556
Pathway class: Pyrimidine Nucleotide Salvage; Pyrimidine Ribonucleoside Degradation
Evidence in the reference record: experimental

Summary (from the reference record of this pathway):
In plants, the pyrimidine nucleoside cytidine is first deaminated by cytidine deaminase to uridine [PMID 10024464, 10469156]. Uridine, also a pyrimidine nucleoside, is hydrolyzed by uridine nucleosidase to free the pyrimidine base uracil by removal of the sugar ribose group [PMID 19293370]. Both uracil and uridine can be scavenged to pyrimidine nucleotide via a salvage pathway. Alternatively, uracil can be further degraded to beta-alanine by releasing NH3 and CO2 in a three step reductive pathway (uracil degradation II (reductive)). Beta-alanine is a precursor of pentothenate and coenzyme A. In contrast, in E. coli and mammals, uridine is converted by uridine phosphorylase to the free uracil base and a phosphorylated ribose (pyrimidine ribonucleosides degradation I).

Reaction steps:
1. H+ + H2O + cytidine => uridine + ammonium (EC 3.5.4.5; CYTIDEAM2-RXN)
   enzyme: cytidine deaminase, encoded by Zm00001eb155060, Zm00001eb361370
2. uridine + H2O => D-ribofuranose + uracil (EC 3.2.2.3; URIDINE-NUCLEOSIDASE-RXN)
   enzyme: uridine nucleosidase, encoded by Zm00001eb039560, Zm00001eb176090, Zm00001eb240690

Genes (5): Zm00001eb155060, Zm00001eb361370, Zm00001eb039560, Zm00001eb176090, Zm00001eb240690
